Glutathione biosynthesis in Methylophaga lonarensis MPL

Class: Sulfur metabolism. Proteins placed by automatic annotation (unreviewed entries).

Sub-pathway: glutathione from L-cysteine and L-glutamate
Step 2 of 2: glutathione synthase (EC 6.3.2.3). Genes: gshB (MPL1_09235, M7NZJ5)
  gamma-L-glutamyl-L-cysteine + glycine + ATP = glutathione + ADP + phosphate + H(+) [RHEA:13557]
